Tryptophan metabolism - Betaproteobacteria bacterium GR16-43
KEGG pathway beba00380
Organism: Betaproteobacteria bacterium GR16-43 (Prokaryotes > Bacteria > Betaproteobacteria > unclassified Betaproteobacteria)
Genes are placed on KEGG's reference pathway by orthology. The organism may not use every step.
Class: Metabolism > Amino acid metabolism

## Reactions
L-Tryptophan => L-Formylkynurenine. L-Tryptophan + Oxygen <=> L-Formylkynurenine (R00678, EC 1.13.11.11). Catalysed by tryptophan 2,3-dioxygenase: BWI17_07425.
3-Hydroxy-L-kynurenine => 3-Hydroxyanthranilate. 3-Hydroxy-L-kynurenine + H2O <=> 3-Hydroxyanthranilate + L-Alanine (R02668, EC 3.7.1.3). Catalysed by kynureninase: BWI17_19630.
3-Hydroxyanthranilate => Cinnavalininate. 2 3-Hydroxyanthranilate + 4 Oxygen <=> Cinnavalininate + 2 Superoxide + 2 Hydrogen peroxide + 2 H+ (R02670, EC 1.11.1.6). Catalysed by catalase: BWI17_18140.
Indole-3-acetaldehyde => Indole-3-acetate. Indole-3-acetaldehyde + NAD+ + H2O <=> Indole-3-acetate + NADH + H+ (R02678, EC 1.2.1.3). Catalysed by aldehyde dehydrogenase (NAD+): BWI17_15565.
(Indol-3-yl)acetamide => Indole-3-acetate. (Indol-3-yl)acetamide + H2O <=> Indole-3-acetate + Ammonia (R03096, EC 3.5.1.4). Catalysed by amidase: BWI17_04325, BWI17_18495.
L-Formylkynurenine => Formylanthranilate. L-Formylkynurenine + H2O <=> Formylanthranilate + L-Alanine (R03936, EC 3.7.1.3). Catalysed by kynureninase: BWI17_19630.
L-Kynurenine => Anthranilate. L-Kynurenine + H2O <=> Anthranilate + L-Alanine (R00987, EC 3.7.1.3). Catalysed by kynureninase: BWI17_19630.
2-Oxoadipate => Glutaryl-CoA. 2-Oxoadipate + CoA + NAD+ <=> Glutaryl-CoA + CO2 + NADH + H+ (R01933, EC 1.2.1.-). Catalysed by dihydrolipoyl dehydrogenase: BWI17_17500, BWI17_18835, BWI17_19775; 2-oxoglutarate dehydrogenase E2 component (dihydrolipoamide succinyltransferase): BWI17_17515.
Glutaryl-CoA => Crotonoyl-CoA. Glutaryl-CoA + Electron-transferring flavoprotein <=> Crotonoyl-CoA + Reduced electron-transferring flavoprotein + CO2 (R02488, EC 1.3.8.6). Catalysed by glutaryl-CoA dehydrogenase: BWI17_16105.
Crotonoyl-CoA => (S)-3-Hydroxybutanoyl-CoA. (S)-3-Hydroxybutanoyl-CoA <=> Crotonoyl-CoA + H2O (R03026, EC 4.2.1.17). Catalysed by 3-hydroxyacyl-CoA dehydrogenase / enoyl-CoA hydratase / 3-hydroxybutyryl-CoA epimerase: BWI17_01025.
(S)-3-Hydroxybutanoyl-CoA => Acetoacetyl-CoA. (S)-3-Hydroxybutanoyl-CoA + NAD+ <=> Acetoacetyl-CoA + NADH + H+ (R01975, EC 1.1.1.35). Catalysed by 3-hydroxyacyl-CoA dehydrogenase / enoyl-CoA hydratase / 3-hydroxybutyryl-CoA epimerase: BWI17_01025.
Acetoacetyl-CoA => Acetyl-CoA. 2 Acetyl-CoA <=> CoA + Acetoacetyl-CoA (R00238, EC 2.3.1.9). Catalysed by acetyl-CoA C-acetyltransferase: BWI17_01035, BWI17_04770, BWI17_17055, BWI17_21030.
5-Hydroxyindoleacetaldehyde => 5-Hydroxyindoleacetate. 5-Hydroxyindoleacetaldehyde + NAD+ + H2O <=> 5-Hydroxyindoleacetate + H+ + NADH (R04903, EC 1.2.1.3). Catalysed by aldehyde dehydrogenase (NAD+): BWI17_15565.
